Chorismate biosynthesis in Streptococcus vicugnae

Class: Metabolic intermediate biosynthesis. Proteins placed by automatic annotation (unreviewed entries).

Sub-pathway: chorismate from D-erythrose 4-phosphate and phosphoenolpyruvate
Step 1 of 7: 3-deoxy-7-phosphoheptulonate synthase (EC 2.5.1.54). Genes: E0E04_02485 (A0A4R5G6N0), E0E04_02480 (A0A4R5G798)
  D-erythrose 4-phosphate + phosphoenolpyruvate + H2O = 7-phospho-2-dehydro-3-deoxy-D-arabino-heptonate + phosphate [RHEA:14717]
Step 2 of 7: 3-dehydroquinate synthase (EC 4.2.3.4). Genes: aroB (E0E04_02205, A0A4R5G724)
  7-phospho-2-dehydro-3-deoxy-D-arabino-heptonate = 3-dehydroquinate + phosphate [RHEA:21968]
Step 3 of 7: 3-dehydroquinate dehydratase (EC 4.2.1.10). Genes: aroD (E0E04_02215, A0A4R5G5V8)
  3-dehydroquinate = 3-dehydroshikimate + H2O [RHEA:21096]
Step 4 of 7: shikimate dehydrogenase (NADP(+)) (EC 1.1.1.25). Genes: aroE (E0E04_02210, A0A4R5G606)
  shikimate + NADP(+) = 3-dehydroshikimate + NADPH + H(+) [RHEA:17737]
Step 5 of 7: shikimate kinase (EC 2.7.1.71). Genes: aroK (E0E04_00845, A0A4R5G6M0)
  shikimate + ATP = 3-phosphoshikimate + ADP + H(+) [RHEA:13121]
Step 6 of 7: 3-phosphoshikimate 1-carboxyvinyltransferase (EC 2.5.1.19). Genes: aroA (E0E04_00850, A0A4R5G7Q5)
  3-phosphoshikimate + phosphoenolpyruvate = 5-O-(1-carboxyvinyl)-3-phosphoshikimate + phosphate [RHEA:21256]
Step 7 of 7: chorismate synthase (EC 4.2.3.5). Genes: aroC (E0E04_02200, A0A4R5G5Z6)
  5-O-(1-carboxyvinyl)-3-phosphoshikimate = chorismate + phosphate [RHEA:21020]
